Xanthomonas perforans GEV2048

Carbohydrate-active enzymes of this genome, by CAZy family (locus or protein name [GenBank protein]).
Taxonomy ID: 442694
Lineage: cellular organisms; Bacteria; Pseudomonadati; Pseudomonadota; Gammaproteobacteria; Lysobacterales; Lysobacteraceae; Xanthomonas
Glycoside Hydrolases (GH) in 97 proteins; GlycosylTransferases (GT) in 46 proteins; Polysaccharide Lyases (PL) in 4 proteins; Carbohydrate Esterases (CE) in 7 proteins; Carbohydrate-Binding Modules (CBM) in 17 proteins

GH1
  DB825_019115 [XFD42084.1]
GH2
  DB825_021655 (GalB) [XFD42540.1]
  DB825_015790 [XFD41488.1]
  DB825_017100 [XFD41719.1]
  DB825_006585 (GalA) [XFD43821.1]
GH3
  DB825_019880 [XFD42223.1]
  DB825_007315 [XFD44765.1]
  DB825_009305 [XFD44304.1]
  DB825_021565 [XFD42525.1]
  DB825_006715 (NagZ) [XFD43846.1]
  DB825_015795 [XFD41489.1]
GH5
  DB825_001690 [XFD42956.1]
  DB825_000155 [XFD42680.1]
  DB825_009325 [XFD44308.1]
  DB825_000150 [XFD42679.1]
  DB825_000145 [XFD42678.1]
GH5+CBM2
  DB825_003155 [XFD43207.1]
GH8
  DB825_018050 (BcsZ) [XFD41886.1]
GH9
  DB825_013300 [XFD41034.1]
GH10
  DB825_021650 [XFD42539.1]
  DB825_021665 [XFD42542.1]
  DB825_021675 [XFD42544.1]
GH12
  DB825_018015 [XFD41879.1]
GH13
  DB825_000675 (TreS) [XFD42773.1]
  DB825_000670 [XFD42772.1]
  DB825_004035 [XFD43367.1]
  DB825_013680 [XFD44843.1]
  DB825_013710 [XFD41106.1]
  DB825_002135 (TreY) [XFD43032.1]
  DB825_017940 [XFD41867.1]
GH15
  DB825_005865 [XFD43692.1]
  DB825_016450 [XFD41604.1]
  DB825_020765 [XFD42385.1]
GH18
  DB825_015780 [XFD41486.1]
GH19
  DB825_013730 [XFD41109.1]
  DB825_008905 [XFD44230.1]
  DB825_002325 [XFD43068.1]
GH20
  DB825_015785 [XFD41487.1]
GH23
  DB825_012955 [XFD40969.1]
  DB825_018275 [XFD41928.1]
GH23+CBM50
  DB825_014185 [XFD41189.1]
  DB825_005265 [XFD43585.1]
GH28
  DB825_003395 [XFD43253.1]
GH29
  DB825_006575 [XFD43820.1]
  DB825_015775 [XFD41485.1]
GH30
  DB825_005860 [XFD44747.1]
  DB825_004620 [XFD43477.1]
GH31
  DB825_009210 [XFD44286.1]
GH33
  DB825_015830 [XFD41495.1]
GH35
  DB825_009205 (GalD) [XFD44285.1]
  DB825_013395 [XFD44838.1]
  DB825_015810 [XFD41492.1]
GH37
  DB825_003115 (TreA) [XFD43202.1]
GH39
  DB825_020665 [XFD42365.1]
GH43
  DB825_013365 [XFD41046.1]
  DB825_021695 [XFD42548.1]
GH43+CBM91
  DB825_006405 [XFD43788.1]
  DB825_021295 [XFD42480.1]
  DB825_021560 [XFD44938.1]
  DB825_000725 [XFD42781.1]
GH51
  DB825_006455 [XFD43797.1]
GH53
  DB825_006590 [XFD43822.1]
GH67
  DB825_021545 [XFD44937.1]
GH73
  DB825_010435 [XFD44511.1]
GH74
  DB825_009195 [XFD44283.1]
GH77
  DB825_002130 [XFD43031.1]
GH84
  DB825_020175 [XFD42273.1]
GH92
  DB825_015805 [XFD41491.1]
  DB825_005875 [XFD43694.1]
  DB825_022235 [XFD42636.1]
  DB825_017835 [XFD41848.1]
GH94
  DB825_021360 [XFD42491.1]
GH95
  DB825_009215 [XFD44287.1]
  DB825_012510 [XFD40888.1]
GH97
  DB825_017105 [XFD41720.1]
  DB825_013695 [XFD41104.1]
GH98+CBM35
  DB825_004135 [XFD43386.1]
GH103
  DB825_021865 [XFD42575.1]
  DB825_003400 (MltB) [XFD43254.1]
GH108
  DB825_008050 [XFD44079.1]
GH113
  DB825_018080 [XFD41892.1]
GH121
  DB825_013370 [XFD41047.1]
GH125
  DB825_015800 [XFD41490.1]
GH144
  DB825_012355 [XFD40858.1]
GH146
  DB825_013350 [XFD41043.1]
GH158
  DB825_004010 [XFD43362.1]
GH186
  DB825_021805 [XFD42569.1]
GHnc
  DB825_002075 [XFD43022.1]
  DB825_018600 [XFD44902.1]
  DB825_023270 [XFD45111.1]
  DB825_013800 [XFD44845.1]
  DB825_022865 [XFD45092.1]
GT1
  DB825_020135 [XFD42266.1]
  DB825_013530 [XFD41074.1]
GT2
  DB825_013540 [XFD41076.1]
  DB825_015645 [XFD41463.1]
  DB825_003175 (MdoH) [XFD43211.1]
  DB825_019550 [XFD42161.1]
  DB825_008465 [XFD44149.1]
  DB825_020075 [XFD42255.1]
  DB825_020795 [XFD42390.1]
  DB825_018060 (BcsA) [XFD41888.1]
  DB825_011475 [XFD44820.1]
  DB825_018100 [XFD41895.1]
  DB825_018090 [XFD41893.1]
  DB825_018980 [XFD42060.1]
GT2+GT2
  DB825_010325 [XFD44801.1]
GT2+GTnc
  DB825_015960 [XFD41516.1]
GT4
  DB825_019105 [XFD42083.1]
  DB825_017825 [XFD41846.1]
  DB825_005140 [XFD43570.1]
  DB825_008495 [XFD44155.1]
  DB825_008500 [XFD44156.1]
  DB825_013595 [XFD41087.1]
GT5
  DB825_002115 (GlgA) [XFD43028.1]
GT9
  DB825_005360 [XFD43603.1]
GT19
  DB825_007110 (LpxB) [XFD43917.1]
GT20
  DB825_016455 (OtsA) [XFD41605.1]
GT25
  DB825_000980 [XFD42830.1]
GT26
  DB825_013570 [XFD41082.1]
GT28
  DB825_003945 (MurG) [XFD43349.1]
GT30
  DB825_017810 (WaaA) [XFD41843.1]
GT32
  DB825_013275 [XFD41029.1]
GT41
  DB825_004665 [XFD43486.1]
GT51
  DB825_017425 [XFD44888.1]
  DB825_005730 (PbpC) [XFD43670.1]
  DB825_015955 (MrcB) [XFD41515.1]
  DB825_015650 (MtgA) [XFD41464.1]
GT70
  DB825_013580 [XFD41084.1]
GT84
  DB825_017000 [XFD41703.1]
GT94
  DB825_013590 [XFD41086.1]
GT119
  DB825_003940 (FtsW) [XFD43348.1]
  DB825_003385 (RodA) [XFD43251.1]
GT121
  DB825_019555 [XFD42162.1]
  DB825_017820 [XFD41845.1]
GTnc
  DB825_003720 [XFD43311.1]
  DB825_018125 [XFD41900.1]
PL1
  DB825_018280 [XFD41929.1]
  DB825_015410 [XFD41419.1]
PL4
  DB825_018010 [XFD41878.1]
PL9
  DB825_022480 [XFD45028.1]
CE4
  DB825_001400 (PuuE) [XFD42906.1]
CE8
  DB825_012650 [XFD40914.1]
CE9
  DB825_003640 (NagA) [XFD43298.1]
CE11
  DB825_003975 (LpxC) [XFD43355.1]
CE12
  DB825_000750 [XFD44689.1]
CE20
  DB825_009200 [XFD44284.1]
  DB825_021550 [XFD42523.1]
CBM13+CBM13
  DB825_016180 [XFD41557.1]
CBM48+GH13
  DB825_002145 (GlgX) [XFD43034.1]
  DB825_002120 [XFD43029.1]
  DB825_016610 (GlgX) [XFD41631.1]
  DB825_000680 (GlgB) [XFD44687.1]
  DB825_002125 (TreZ) [XFD43030.1]
CBM50
  DB825_019580 [XFD42167.1]
  DB825_008645 [XFD44182.1]
  DB825_019760 [XFD44915.1]